Glycolysis / Gluconeogenesis - Candidatus Filomicrobium marinum Y
KEGG pathway fiy00010
Organism: Candidatus Filomicrobium marinum Y (Prokaryotes > Bacteria > Alphaproteobacteria > Filomicrobium)
Projected from a reference pathway through KEGG orthologs, so not all of it need apply to this organism.
Class: Metabolism > Carbohydrate metabolism

Glycolysis is the process of converting glucose into pyruvate and generating small amounts of ATP (energy) and NADH (reducing power). It is a central pathway that produces important precursor metabolites: six-carbon compounds of glucose-6P and fructose-6P and three-carbon compounds of glycerone-P, glyceraldehyde-3P, glycerate-3P, phosphoenolpyruvate, and pyruvate. Acetyl-CoA, another important precursor metabolite, is produced by oxidative decarboxylation of pyruvate. When the enzyme genes of this pathway are examined in completely sequenced genomes, the reaction steps of three-carbon compounds from glycerone-P to pyruvate form a conserved core module, which is found in almost all organisms and which sometimes contains operon structures in bacterial genomes. Gluconeogenesis is a synthesis pathway of glucose from noncarbohydrate precursors. It is essentially a reversal of glycolysis with minor variations of alternative paths.

Gluconeogenesis, oxaloacetate => fructose-6P (module M00003, complete in this genome)
1) Oxaloacetate => Phosphoenolpyruvate. ATP + Oxaloacetate <=> ADP + Phosphoenolpyruvate + CO2 (R00341, EC 4.1.1.49). Catalysed by phosphoenolpyruvate carboxykinase (ATP): pckA (BN1229_v1_1760).
2) Phosphoenolpyruvate <=> 2-Phospho-D-glycerate. 2-Phospho-D-glycerate <=> Phosphoenolpyruvate + H2O (R00658, EC 4.2.1.11). Catalysed by enolase 1/2/3: eno (BN1229_v1_3099).
3) 2-Phospho-D-glycerate <=> 3-Phospho-D-glycerate (R01518, EC 5.4.2.11). Catalysed by 2,3-bisphosphoglycerate-dependent phosphoglycerate mutase: gpmA (BN1229_v1_0896).
4) 3-Phospho-D-glycerate <=> 3-Phospho-D-glyceroyl phosphate. ATP + 3-Phospho-D-glycerate <=> ADP + 3-Phospho-D-glyceroyl phosphate (R01512, EC 2.7.2.3). Catalysed by phosphoglycerate kinase: pgk (BN1229_v1_2971).
5) 3-Phospho-D-glyceroyl phosphate <=> D-Glyceraldehyde 3-phosphate. D-Glyceraldehyde 3-phosphate + Orthophosphate + NAD+ <=> 3-Phospho-D-glyceroyl phosphate + NADH + H+ (R01061, EC 1.2.1.12). Catalysed by glyceraldehyde 3-phosphate dehydrogenase (phosphorylating): epd (BN1229_v1_0221).
6) D-Glyceraldehyde 3-phosphate <=> Glycerone phosphate (R01015, EC 5.3.1.1). Catalysed by triosephosphate isomerase (TIM): tpiA (BN1229_v1_2963).
7) Glycerone phosphate + D-Glyceraldehyde 3-phosphate <=> D-Fructose 1,6-bisphosphate. D-Fructose 1,6-bisphosphate <=> Glycerone phosphate + D-Glyceraldehyde 3-phosphate (R01068, EC 4.1.2.13). Catalysed by fructose-bisphosphate aldolase, class I: BN1229_v1_0220.
8) D-Fructose 1,6-bisphosphate => D-Fructose 6-phosphate. D-Fructose 1,6-bisphosphate + H2O <=> D-Fructose 6-phosphate + Orthophosphate (R00762, EC 3.1.3.11). Catalysed by fructose-1,6-bisphosphatase I: fbp (BN1229_v1_3573); fructose-1,6-bisphosphatase II / sedoheptulose-1,7-bisphosphatase: glpX (BN1229_v1_0520).

Pyruvate oxidation, pyruvate => acetyl-CoA (module M00307, complete in this genome)
1) Pyruvate + Thiamin diphosphate => 2-(alpha-Hydroxyethyl)thiamine diphosphate. Pyruvate + Thiamin diphosphate <=> 2-(alpha-Hydroxyethyl)thiamine diphosphate + CO2 (R00014, EC 1.2.4.1). Catalysed by pyruvate dehydrogenase E1 component: aceE (BN1229_v1_2183).
2) 2-(alpha-Hydroxyethyl)thiamine diphosphate + Enzyme N6-(lipoyl)lysine <=> [Dihydrolipoyllysine-residue acetyltransferase] S-acetyldihydrolipoyllysine + Thiamin diphosphate (R03270, EC 1.2.4.1). Catalysed by pyruvate dehydrogenase E1 component: aceE.
3) [Dihydrolipoyllysine-residue acetyltransferase] S-acetyldihydrolipoyllysine <=> Acetyl-CoA + Enzyme N6-(dihydrolipoyl)lysine. Acetyl-CoA + Enzyme N6-(dihydrolipoyl)lysine <=> CoA + [Dihydrolipoyllysine-residue acetyltransferase] S-acetyldihydrolipoyllysine (R02569, EC 2.3.1.12). Catalysed by pyruvate dehydrogenase E2 component (dihydrolipoyllysine-residue acetyltransferase): pdhB (BN1229_v1_2184), BN1229_v1_3102.
* Alternative to steps 1-3: Pyruvate => Acetyl-CoA. Pyruvate + CoA + NAD+ <=> Acetyl-CoA + CO2 + NADH + H+ (R00209, EC 1.2.1.104). Catalysed by pyruvate dehydrogenase E1 component: aceE; dihydrolipoyl dehydrogenase: lpd (BN1229_v1_1127), pdhL (BN1229_v1_2185); pyruvate dehydrogenase E2 component (dihydrolipoyllysine-residue acetyltransferase): pdhB, BN1229_v1_3102.
4) Enzyme N6-(dihydrolipoyl)lysine <=> Enzyme N6-(lipoyl)lysine. Enzyme N6-(dihydrolipoyl)lysine + NAD+ <=> Enzyme N6-(lipoyl)lysine + NADH + H+ (R07618, EC 1.8.1.4). Catalysed by dihydrolipoyl dehydrogenase: lpd, pdhL.

Glycolysis (Embden-Meyerhof pathway), glucose => pyruvate (module M00001, partly present)
1) alpha-D-Glucose => alpha-D-Glucose 6-phosphate. ATP + alpha-D-Glucose <=> ADP + alpha-D-Glucose 6-phosphate (R01786, EC 2.7.1.2). Catalysed by glucokinase: BN1229_v1_0391.
2) alpha-D-Glucose 6-phosphate <=> D-Fructose 6-phosphate (R13199, EC 5.3.1.9). Catalysed by glucose-6-phosphate isomerase: BN1229_v1_0149.
3) D-Fructose 6-phosphate => D-Fructose 1,6-bisphosphate. Reaction R00756 or R05805. No gene is listed for this step.
4) D-Fructose 1,6-bisphosphate <=> Glycerone phosphate + D-Glyceraldehyde 3-phosphate. Reaction R01068 (BN1229_v1_0220), as in step 7 of module M00003.
5) Glycerone phosphate <=> D-Glyceraldehyde 3-phosphate. Reaction R01015 (tpiA), as in step 6 of module M00003.
6) D-Glyceraldehyde 3-phosphate <=> 3-Phospho-D-glyceroyl phosphate. Reaction R01061 (epd), as in step 5 of module M00003.
7) 3-Phospho-D-glyceroyl phosphate <=> 3-Phospho-D-glycerate. Reaction R01512 (pgk), as in step 4 of module M00003.
8) 3-Phospho-D-glycerate <=> 2-Phospho-D-glycerate. Reaction R01518 (gpmA), as in step 3 of module M00003.
9) 2-Phospho-D-glycerate <=> Phosphoenolpyruvate. Reaction R00658 (eno), as in step 2 of module M00003.
10) Phosphoenolpyruvate => Pyruvate. ATP + Pyruvate <=> ADP + Phosphoenolpyruvate (R00200, EC 2.7.1.40). Catalysed by pyruvate kinase: pyk (BN1229_v1_2326).

Further reactions
* beta-D-Glucose => beta-D-Glucose 6-phosphate. ATP + beta-D-Glucose <=> ADP + beta-D-Glucose 6-phosphate (R01600, EC 2.7.1.2). Catalysed by glucokinase: BN1229_v1_0391.
* alpha-D-Glucose 6-phosphate <=> beta-D-Glucose 6-phosphate (R02739, EC 5.3.1.9). Catalysed by glucose-6-phosphate isomerase: BN1229_v1_0149.
* alpha-D-Glucose 6-phosphate <=> beta-D-Fructose 6-phosphate (R02740, EC 5.3.1.9). Catalysed by glucose-6-phosphate isomerase: BN1229_v1_0149.
* Pyruvate <=> Phosphoenolpyruvate. ATP + Pyruvate + Orthophosphate <=> AMP + Phosphoenolpyruvate + Diphosphate (R00206, EC 2.7.9.1). Catalysed by pyruvate, orthophosphate dikinase: ppdK (BN1229_v1_0093).
* Acetyl-CoA => Acetate. ATP + Acetate + CoA <=> ADP + Acetyl-CoA + Orthophosphate (R00229, EC 6.2.1.13). Catalysed by acetate---CoA ligase (ADP-forming): BN1229_v1_0807.
* Acetate => Acetyl-CoA. ATP + Acetate + CoA <=> AMP + Diphosphate + Acetyl-CoA (R00235, EC 6.2.1.1). Catalysed by acetyl-CoA synthetase: acs (BN1229_v1_1182).
* Acetaldehyde <=> Acetate. Acetaldehyde + NADP+ + H2O <=> Acetate + NADPH + H+ (R00711, EC 1.2.1.-). Catalysed by aldehyde dehydrogenase: acoD (BN1229_v1_3721).
* Ethanol <=> Acetaldehyde. Ethanol + NADP+ <=> Acetaldehyde + NADPH + H+ (R00746, EC 1.1.1.2). Catalysed by alcohol/geraniol dehydrogenase (NADP+): yjgB (BN1229_v1_1226).
* Ethanol <=> Acetaldehyde. Ethanol + NAD+ <=> Acetaldehyde + NADH + H+ (R00754, EC 1.1.1.1). Catalysed by alcohol dehydrogenase, propanol-preferring: adhA (BN1229_v1_1861).
* D-Glucose 1-phosphate <=> alpha-D-Glucose 6-phosphate (R00959, EC 5.4.2.2). Catalysed by phosphomannomutase / phosphoglucomutase: BN1229_v1_3339.
* Ethanol <=> Acetaldehyde. Ethanol + 2 Ferricytochrome cL <=> Acetaldehyde + 2 Ferrocytochrome cL + 2 H+ (R09127, EC 1.1.2.7). Catalysed by methanol dehydrogenase (cytochrome c) subunit 1: mxaF (BN1229_v1_3401); methanol dehydrogenase (cytochrome c) subunit 2: mxaI (BN1229_v1_3398).

Compounds on the reference map, across all species
Pyruvate; Acetyl-CoA; D-Glucose; Acetate; Oxaloacetate; Thiamin diphosphate; Phosphoenolpyruvate; Acetaldehyde; D-Fructose 6-phosphate; D-Glucose 1-phosphate; Glycerone phosphate; D-Glyceraldehyde 3-phosphate; (S)-Lactate; 3-Phospho-D-glycerate; beta-D-Glucose; 3-Phospho-D-glyceroyl phosphate; alpha-D-Glucose; D-Fructose 1,6-bisphosphate; Ethanol; 2-Phospho-D-glycerate; alpha-D-Glucose 6-phosphate; 2,3-Bisphospho-D-glycerate; beta-D-Glucose 6-phosphate; Salicin; 2-(alpha-Hydroxyethyl)thiamine diphosphate; Arbutin; Arbutin 6-phosphate; Salicin 6-phosphate; Enzyme N6-(lipoyl)lysine; Enzyme N6-(dihydrolipoyl)lysine; [Dihydrolipoyllysine-residue acetyltransferase] S-acetyldihydrolipoyllysine

Modules complete in this genome
* Glycolysis, core module involving three-carbon compounds (M00002)
* Gluconeogenesis, oxaloacetate => fructose-6P (M00003)
* Pyruvate oxidation, pyruvate => acetyl-CoA (M00307)

Related pathways
* Citrate cycle (TCA cycle); Pentose phosphate pathway; Starch and sucrose metabolism; Pyruvate metabolism; Propanoate metabolism; Carbon fixation by Calvin cycle
